L-histidine biosynthesis in Tenacibaculum jejuense

Class: Amino-acid biosynthesis. Proteins placed by automatic annotation (unreviewed entries).

Sub-pathway: L-histidine from 5-phospho-alpha-D-ribose 1-diphosphate
Step 1 of 9: ATP phosphoribosyltransferase (EC 2.4.2.17). Genes: hisG (TJEJU_2253, A0A238UBZ6)
  1-(5-phospho-beta-D-ribosyl)-ATP + diphosphate = 5-phospho-alpha-D-ribose 1-diphosphate + ATP [RHEA:18473]
Step 3 of 9: phosphoribosyl-AMP cyclohydrolase (EC 3.5.4.19); phosphoribosyl-ATP diphosphatase (EC 3.6.1.31). Genes: TJEJU_0925 (A0A238U7V8), hisIE (TJEJU_2243, A0A238UBY5)
  1-(5-phospho-beta-D-ribosyl)-5'-AMP + H2O = 1-(5-phospho-beta-D-ribosyl)-5-[(5-phospho-beta-D-ribosylamino)methylideneamino]imidazole-4-carboxamide [RHEA:20049]
  1-(5-phospho-beta-D-ribosyl)-ATP + H2O = 1-(5-phospho-beta-D-ribosyl)-5'-AMP + diphosphate + H(+) [RHEA:22828]
Step 4 of 9: 1-(5-phosphoribosyl)-5-[(5-phosphoribosylamino)methylideneamino]imidazole-4-carboxamide isomerase (EC 5.3.1.16). Genes: hisA (TJEJU_2247, A0A238UBS6)
  1-(5-phospho-beta-D-ribosyl)-5-[(5-phospho-beta-D-ribosylamino)methylideneamino]imidazole-4-carboxamide = 5-[(5-phospho-1-deoxy-D-ribulos-1-ylimino)methylamino]-1-(5-phospho-beta-D-ribosyl)imidazole-4-carboxamide [RHEA:15469]
Step 5 of 9: imidazole glycerol-phosphate synthase (EC 4.3.2.10). Genes: hisF (TJEJU_2245, A0A238UA02)
  5-[(5-phospho-1-deoxy-D-ribulos-1-ylimino)methylamino]-1-(5-phospho-beta-D-ribosyl)imidazole-4-carboxamide + L-glutamine = D-erythro-1-(imidazol-4-yl)glycerol 3-phosphate + 5-amino-1-(5-phospho-beta-D-ribosyl)imidazole-4-carboxamide + L-glutamate + H(+) [RHEA:24793]
Step 5 of 9: imidazole glycerol-phosphate synthase (EC 4.3.2.10); glutaminase (EC 3.5.1.2). Genes: hisH (TJEJU_2249, A0A238UAB8)
  5-[(5-phospho-1-deoxy-D-ribulos-1-ylimino)methylamino]-1-(5-phospho-beta-D-ribosyl)imidazole-4-carboxamide + L-glutamine = D-erythro-1-(imidazol-4-yl)glycerol 3-phosphate + 5-amino-1-(5-phospho-beta-D-ribosyl)imidazole-4-carboxamide + L-glutamate + H(+) [RHEA:24793]
  L-glutamine + H2O = L-glutamate + NH4(+) [RHEA:15889]
Step 6 of 9: imidazoleglycerol-phosphate dehydratase (EC 4.2.1.19); histidinol-phosphatase (EC 3.1.3.15). Genes: hisB (TJEJU_2250, A0A238U9S7)
  D-erythro-1-(imidazol-4-yl)glycerol 3-phosphate = 3-(imidazol-4-yl)-2-oxopropyl phosphate + H2O [RHEA:11040]
  L-histidinol phosphate + H2O = L-histidinol + phosphate [RHEA:14465]
Step 7 of 9: histidinol-phosphate transaminase (EC 2.6.1.9). Genes: hisC (TJEJU_2251, A0A238UBI1)
  L-histidinol phosphate + 2-oxoglutarate = 3-(imidazol-4-yl)-2-oxopropyl phosphate + L-glutamate [RHEA:23744]
Step 9 of 9: histidinol dehydrogenase (EC 1.1.1.23). Genes: hisD (TJEJU_2252, A0A238U9S1)
  L-histidinol + 2 NAD(+) + H2O = L-histidine + 2 NADH + 3 H(+) [RHEA:20641]
